Nucleocytoplasmic transport - Calonectris borealis (Cory's shearwater)
KEGG pathway cbor03013
Organism: Calonectris borealis (Cory's shearwater) (Eukaryotes > Animals > Birds > other Neoaves)
Derived from the reference map by orthology, which does not show that the pathway is active here.
Only part of this genome's gene assignments is listed here.
Class: Genetic Information Processing > Translation

The exchange of molecules between the nucleus and cytoplasm is mediated through nuclear pore complexes (NPCs) embedded in the nuclear envelope. The NPC is composed of highly conserved, distinct structural modules: the inner pore ring, the cytoplasmic and nuclear rings as well as the cytoplasmic filaments and the nuclear basket. Nuclear transport receptors (e.g. importins and exportins) mediate translocation of cargos through the NPC. Cargo proteins harbouring a nuclear export signal (NES) bind to exportins and Ran-GTP to form an export complex in the nucleoplasm. Nuclear export of bulk mRNA is provided by the non-karyopherin transport proteins TAP-p15 in a Ran-GTP-independent manner. Several EJC factors are known to function in mRNA export.

## Genes
- EEF1A1 (142080241): elongation factor 1-alpha [K03231]
- EEF1A2 (142089798): elongation factor 1-alpha [K03231]
- SENP2 (142085679): (RefSeq) sentrin-specific protease 2 [K03345; EC 3.4.22.68]
- NMD3 (142085468): 60S ribosomal export protein NMD3 [K07562]
- TPR (142085188): nucleoprotein TPR [K09291]
- UBE2I (142089336): ubiquitin-conjugating enzyme E2 I [K10577]
- SUMO1 (142083687): small ubiquitin-related modifier [K12160]
- 142085665: small ubiquitin-related modifier [K12160]
- SUMO2 (142091136): small ubiquitin-related modifier [K12160]
- RGPD4 (142075200): E3 SUMO-protein ligase RanBP2 [K12172; EC 2.3.2.-]
- RBM8A (142094043): RNA-binding protein 8A [K12876]
- MAGOH (142084768): protein mago nashi homolog [K12877]
- THOC1 (142078838): THO complex subunit 1 [K12878]
- THOC2 (142087776): THO complex subunit 2 [K12879]
- THOC3 (142088705): THO complex subunit 3 [K12880]
- ALYREF (142090837): THO complex subunit 4 [K12881]
- 142074881: nuclear cap-binding protein subunit 1 [K12882]
- NCBP1 (142075289): nuclear cap-binding protein subunit 1 isoform X1 [K12882]
- 142085871: nuclear cap-binding protein subunit 2 [K12883]
- 142087660: nuclear cap-binding protein subunit 2 [K12883]
- EIF4A3 (142081046): eukaryotic initiation factor 4A-III [K13025; EC 5.6.2.7]
- PNN (142082893): pinin [K13114]
- SNUPN (142086850): snurportin-1 [K13151]
- SRRM1 (142092851): serine/arginine repetitive matrix protein 1 isoform X1 [K13171]
- THOC5 (142090008): THO complex subunit 5 [K13174]
- THOC7 (142086122): THO complex subunit 7 [K13176]
- SEC13 (142086059): protein transport protein SEC13 [K14004]
- NXF1 (142074485): LOW QUALITY PROTEIN: nuclear RNA export factor 1 [K14284]
- NXT2 (142087796): NTF2-related export protein 2 isoform X1 [K14285]
- XPOT (142081766): exportin-T [K14288]
- XPO5 (142080755): exportin-5 [K14289]
- XPO1 (142081142): exportin-1 [K14290]
- PHAX (142075646): phosphorylated adapter RNA export protein [K14291]
- KPNB1 (142091924): importin subunit beta-1 [K14293]
- PYM1 (142073671): partner of Y14 and mago isoform X1 [K14294]
- NUP50 (142087580): nuclear pore complex protein Nup50 [K14295]
- NUP153 (142079113): nuclear pore complex protein Nup153 [K14296]
- NUP98 (142078011): nuclear pore complex protein Nup98-Nup96 [K14297]
- RAE1 (142089751): mRNA export factor [K14298]
- NUP133 (142080640): nuclear pore complex protein Nup133 [K14300]
- NUP107 (142081975): nuclear pore complex protein Nup107 [K14301]
- NUP37 (142085462): nuclear pore complex protein Nup37 [K14302]
- NUP160 (142088292): nuclear pore complex protein Nup160 [K14303]
- NUP85 (142091126): nuclear pore complex protein Nup85 [K14304]
- NUP43 (142080552): nuclear pore complex protein Nup43 [K14305]
- 142087710: nuclear pore glycoprotein p62-like isoform X1 [K14306]
- NUP58 (142077783): nucleoporin p58/p45 [K14307]
- NUP54 (142082302): nuclear pore complex protein Nup54 [K14308]
- NUP93 (142087146): nuclear pore complex protein Nup93 [K14309]
- NUP205 (142083053): nuclear pore complex protein Nup205 [K14310]
- NUP188 (142091282): nuclear pore complex protein Nup188 [K14311]
- 142075119: nuclear pore complex protein Nup155 [K14312]
- NUP155 (142075351): nuclear pore complex protein Nup155 [K14312]
- NUP35 (142083771): nuclear pore complex protein Nup53 [K14313]
- NUP210 (142086393): nuclear pore complex protein Nup210 [K14314]
- NDC1 (142084763): nucleoporin NDC1 [K14315]
- 142090777: nuclear pore complex protein Nup121 [K14316]
- NUP214 (142091381): nuclear pore complex protein Nup214 [K14317]
- RANGAP1 (142084087): Ran GTPase-activating protein 1 [K14319]
- AAAS (142073820): aladin [K14320]
- NUP42 (142079413): nucleoporin-like protein 2 [K14321]
- CASC3 (142091962): protein CASC3 isoform X1 [K14323]
- SAP18 (142077797): histone deacetylase complex subunit SAP18 [K14324]
- RNPS1 (142089349): RNA-binding protein with serine-rich domain 1 isoform X1 [K14325]
- UPF1 (142093917): regulator of nonsense transcripts 1 isoform X1 [K14326; EC 5.6.2.5, 5.6.2.3]
- UPF2 (142079365): regulator of nonsense transcripts 2 isoform X1 [K14327]
- UPF3A (142075299): regulator of nonsense transcripts 3A isoform X1 [K14328]
- UPF3B (142087757): regulator of nonsense transcripts 3B [K14328]
- KPNA5 (142080403): importin subunit alpha-6/7 [K15042]
- KPNA6 (142092797): importin subunit alpha-6/7 [K15042]
- KPNA7 (142089002): importin subunit alpha-1/8 [K15043]
- KPNA2 (142090932): importin subunit alpha-1/8 [K15043]
- TNPO3 (142078973): transportin-3 [K15436]
- CSE1L (142089658): exportin-2 (importin alpha re-exporter) [K18423]
- XPO7 (142093474): exportin-7 [K18460]
- 142092490: ATP-dependent RNA helicase DDX19B isoform X1 [K18655; EC 5.6.2.7]
- GLE1 (142091300): mRNA export factor GLE1 [K18723]
- TNPO2 (142073935): transportin-2 [K18727]
- 142074854: transportin-1 [K18752]
- TNPO1 (142075300): transportin-1 [K18752]
- IPO5 (142075985): importin-5 [K20222]
- IPO7 (142088139): importin-7 [K20223]
- IPO9 (142093211): importin-9 [K20224]
- TMEM33 (142081811): transmembrane protein 33 [K20724]
- KPNA3 (142077683): importin subunit alpha-4/3 [K23583]
- KPNA4 (142085477): importin subunit alpha-4/3 [K23583]
- KPNA1 (142089287): importin subunit alpha-5 [K23940]
- 142080713: protein ELYS [K25129]
- IPO11 (142075528): importin-11 [K25201]
- XPO4 (142077799): exportin-4 [K25203]
- XPO6 (142089389): exportin-6 [K25204]
